Organism: Candidatus Viridilinea mediisalina. Proteins placed by automatic annotation (unreviewed entries).

Sub-pathway: menaquinol from 1,4-dihydroxy-2-naphthoate
Step 1 of 2: 1,4-dihydroxy-2-naphthoate polyprenyltransferase (EC 2.5.1.74). Genes: menA (CJ255_06885, A0A2A6RLK3)
  an all-trans-polyprenyl diphosphate + 1,4-dihydroxy-2-naphthoate + H(+) = a 2-demethylmenaquinol + CO2 + diphosphate [RHEA:26478]
Step 2 of 2: demethylmenaquinone methyltransferase (EC 2.1.1.163). Genes: menG (CJ255_14045, A0A2A6RHX1)
  a 2-demethylmenaquinol + S-adenosyl-L-methionine = a menaquinol + S-adenosyl-L-homocysteine + H(+) [RHEA:42640]

Not placed at a step:
Member: o-succinylbenzoate--CoA ligase (EC 6.2.1.26). Genes: menE (CJ255_06890, A0A2A6RL26)
  2-succinylbenzoate + ATP + CoA = 2-succinylbenzoyl-CoA + AMP + diphosphate [RHEA:17009]
Member: 2-succinyl-5-enolpyruvyl-6-hydroxy-3-cyclohexene-1-carboxylic-acid synthase (EC 2.2.1.9). Genes: menD (CJ255_21395, A0A2A6RDN6)
  isochorismate + 2-oxoglutarate + H(+) = 5-enolpyruvoyl-6-hydroxy-2-succinyl-cyclohex-3-ene-1-carboxylate + CO2 [RHEA:25593]
Member: 2-succinyl-6-hydroxy-2,4-cyclohexadiene-1-carboxylate synthase (EC 4.2.99.20). Genes: menH (CJ255_01680, A0A2A6RPH7)
  5-enolpyruvoyl-6-hydroxy-2-succinyl-cyclohex-3-ene-1-carboxylate = (1R,6R)-6-hydroxy-2-succinyl-cyclohexa-2,4-diene-1-carboxylate + pyruvate [RHEA:25597]
Member: 1,4-dihydroxy-2-naphthoyl-CoA synthase (EC 4.1.3.36). Genes: menB (CJ255_01685, A0A2A6RPJ3)
  2-succinylbenzoyl-CoA + H(+) = 1,4-dihydroxy-2-naphthoyl-CoA + H2O [RHEA:26562]
Other members. Genes: CJ255_06785 (A0A2A6RL63), menC (CJ255_04180, A0A2A6RMU3)

Pathway: menaquinone biosynthesis (quinol/quinone metabolism) in Candidatus Viridilinea mediisalina.
